AGORA2 Yersinia frederiksenii ATCC 33641: Tryptophan metabolism
Organism: Yersinia frederiksenii ATCC 33641
15 reactions and 17 genes.

- 5-hydroxy-L-tryptophan + H+ → CO2 + Serotonin in the cytosol. 5-Hydroxy-L-Tryptophan Decarboxy-Lyase (EC 4.1.1.28), encoded by g.1009.peg.2055.
- 5-hydroxykynurenine + H+ → 5-Hydroxykynurenamine + CO2 in the cytosol. 5-Hydroxykynurenamine Decarboxy-Lyase (EC 4.1.1.28), encoded by g.1009.peg.2055.
- 2 Acetyl-CoA ⇌ Acetoacetyl-CoA + CoA in the cytosol. Acetyl Coenzyme A C-Acetyltransferase (EC 2.3.1.9), encoded by (g.1009.peg.4143 or g.1009.peg.1385) or (g.1009.peg.3597 or g.1009.peg.2427 or g.1009.peg.1385).
- chorismate + L-glutamine → anthranilate + L-glutamate + H+ + Pyruvate in the cytosol. anthranilate synthase (EC 4.1.3.27), encoded by 349966.5.1887_1.peg or 349966.5.1888_2.peg.
- anthranilate + 5-Phospho-alpha-D-ribose 1-diphosphate → Diphosphate + N-(5-Phospho-D-ribosyl)anthranilate in the cytosol. anthranilate phosphoribosyltransferase (EC 2.4.2.18), encoded by 349966.5.1889_5.peg.
- N-(5-Phospho-D-ribosyl)anthranilate ⇌ 1-(2-Carboxyphenylamino)-1-deoxy-D-ribulose 5-phosphate in the cytosol. phosphoribosylanthranilate isomerase (EC 5.3.1.24), encoded by 349966.5.1890_9_6.peg.
- 1-(2-Carboxyphenylamino)-1-deoxy-D-ribulose 5-phosphate + H+ → C-(3-Indolyl)-glycerol 3-phosphate + CO2 + H2O in the cytosol. indole-3-glycerol-phosphate synthase (EC 4.1.1.48), encoded by 349966.5.1890_9_6.peg.
- C-(3-Indolyl)-glycerol 3-phosphate + L-serine → Glyceraldehyde 3-phosphate + H2O + L-tryptophan in the cytosol. tryptophan synthase (indoleglycerol phosphate) (EC 4.2.1.20), encoded by 349966.5.1891_11.peg or 349966.5.1892_10.peg.
- H+ + L-tryptophan → CO2 + Tryptamine in the cytosol. L-Tryptophan Decarboxy-Lyase (EC 4.1.1.28), encoded by g.1009.peg.2055.
- H2O + L-tryptophan ⇌ Indole + Ammonium + Pyruvate in the cytosol. Tryptophanase (L-tryptophan) (EC 4.1.99.1), no gene assigned.
- Indole + L-serine → H2O + L-tryptophan in the cytosol. tryptophan synthase (indole) (EC 4.2.1.122, 4.2.1.20), encoded by 349966.3.peg.3636 or 349966.3.peg.3637.
- 2-Oxoglutarate + L-tryptophan ⇌ L-glutamate + Indolepyruvate in the cytosol. tryptophan transaminase (EC 2.6.1.27), encoded by 349966.5.peg.3384.
- C-(3-Indolyl)-glycerol 3-phosphate → Glyceraldehyde 3-phosphate + Indole in the cytosol. tryptophan synthase (indoleglycerol phosphate) (EC 4.1.2.8, 4.2.1.20), encoded by 349966.3.peg.3636 or 349966.3.peg.3637.
- chorismate + Ammonium → anthranilate + H2O + H+ + Pyruvate in the cytosol. anthranilate synthase 2 (EC 4.1.3.27), encoded by 349966.3.peg.3632 or 349966.3.peg.3633.
- N-formyl-L-kynurenine + H2O → L-kynurenine + Formate + H+ in the cytosol. N-Formyl-L-Kynurenine Amidohydrolase (EC 3.5.1.9), encoded by g.1009.peg.3195.